# Solute transport > primary active transport > V-type ATPase complex > membrane V0 subcomplex > subunit e

Organism: Anthoceros agrestis
Source: MapMan bin assignment (PLAZA 5.0)

Genes assigned to this bin (1):
- AagrBONN_evm.TU.Sc2ySwM_368.1120

Identifier: 24.1.1.1.4
Parent bin: Solute transport > primary active transport > V-type ATPase complex > membrane V0 subcomplex
